L-lysine biosynthesis via DAP pathway in Caulobacter endophyticus

Class: Amino-acid biosynthesis. Proteins placed by automatic annotation (unreviewed entries).

Sub-pathway: (S)-tetrahydrodipicolinate from L-aspartate
Step 1 of 4: aspartate kinase (EC 2.7.2.4). Genes: DDF67_01445 (A0A2T9KD91)
  L-aspartate + ATP = 4-phospho-L-aspartate + ADP [RHEA:23776]
Step 2 of 4: aspartate-semialdehyde dehydrogenase (EC 1.2.1.11). Genes: asd (DDF67_19150, A0A2T9JLU2), asd (DDF67_03795, A0A2T9KBP7)
  L-aspartate 4-semialdehyde + phosphate + NADP(+) = 4-phospho-L-aspartate + NADPH + H(+) [RHEA:24284]
Step 3 of 4: 4-hydroxy-tetrahydrodipicolinate synthase (EC 4.3.3.7). Genes: dapA (DDF67_19830, A0A2T9JKM2)
  L-aspartate 4-semialdehyde + pyruvate = (2S,4S)-4-hydroxy-2,3,4,5-tetrahydrodipicolinate + H2O + H(+) [RHEA:34171]
Step 4 of 4: 4-hydroxy-tetrahydrodipicolinate reductase (EC 1.17.1.8). Genes: dapB (DDF67_16565, A0A2T9JQD9)
  (S)-2,3,4,5-tetrahydrodipicolinate + NADP(+) + H2O = (2S,4S)-4-hydroxy-2,3,4,5-tetrahydrodipicolinate + NADPH + H(+) [RHEA:35331]
  (S)-2,3,4,5-tetrahydrodipicolinate + NAD(+) + H2O = (2S,4S)-4-hydroxy-2,3,4,5-tetrahydrodipicolinate + NADH + H(+) [RHEA:35323]

Sub-pathway: LL-2,6-diaminopimelate from (S)-tetrahydrodipicolinate (succinylase route)
Step 1 of 3: 2,3,4,5-tetrahydropyridine-2,6-dicarboxylate N-succinyltransferase (EC 2.3.1.117). Genes: dapD (DDF67_18760, A0A2T9JLM2)
  (S)-2,3,4,5-tetrahydrodipicolinate + succinyl-CoA + H2O = (S)-2-succinylamino-6-oxoheptanedioate + CoA [RHEA:17325]
Step 3 of 3: succinyl-diaminopimelate desuccinylase (EC 3.5.1.18). Genes: dapE (DDF67_18805, A0A2T9JLM4)
  N-succinyl-(2S,6S)-2,6-diaminopimelate + H2O = (2S,6S)-2,6-diaminopimelate + succinate [RHEA:22608]

Sub-pathway: DL-2,6-diaminopimelate from LL-2,6-diaminopimelate
Step 1 of 1: diaminopimelate epimerase (EC 5.1.1.7). Genes: dapF (DDF67_23305, A0A2T9JFB3)
  (2S,6S)-2,6-diaminopimelate = meso-2,6-diaminopimelate [RHEA:15393]

Sub-pathway: L-lysine from DL-2,6-diaminopimelate
Step 1 of 1: diaminopimelate decarboxylase (EC 4.1.1.20). Genes: lysA (DDF67_05680, A0A2T9K7U0)
  meso-2,6-diaminopimelate + H(+) = L-lysine + CO2 [RHEA:15101]
